XMP biosynthesis via de novo pathway in Hanamia caeni

Class: Purine metabolism. Proteins placed by automatic annotation (unreviewed entries).

Sub-pathway: XMP from IMP
Step 1 of 1: IMP dehydrogenase (EC 1.1.1.205). Genes: guaB (EFY79_07205, A0A3M9NJY0)
  IMP + NAD(+) + H2O = XMP + NADH + H(+) [RHEA:11708]
